L-histidine biosynthesis in Streptomyces finlayi

Class: Amino-acid biosynthesis. Proteins placed by automatic annotation (unreviewed entries).

Sub-pathway: L-histidine from 5-phospho-alpha-D-ribose 1-diphosphate
Step 1 of 9: ATP phosphoribosyltransferase (EC 2.4.2.17). Genes: hisG (F0344_31315, A0A7G7BT38)
  1-(5-phospho-beta-D-ribosyl)-ATP + diphosphate = 5-phospho-alpha-D-ribose 1-diphosphate + ATP [RHEA:18473]
Step 2 of 9: phosphoribosyl-ATP diphosphatase (EC 3.6.1.31). Genes: hisE (F0344_31310, A0A7G7BT37)
  1-(5-phospho-beta-D-ribosyl)-ATP + H2O = 1-(5-phospho-beta-D-ribosyl)-5'-AMP + diphosphate + H(+) [RHEA:22828]
Step 3 of 9: phosphoribosyl-AMP cyclohydrolase (EC 3.5.4.19); phosphoribosyl-ATP diphosphatase (EC 3.6.1.31). Genes: hisI (F0344_28175, A0A7G7BRJ2)
  1-(5-phospho-beta-D-ribosyl)-5'-AMP + H2O = 1-(5-phospho-beta-D-ribosyl)-5-[(5-phospho-beta-D-ribosylamino)methylideneamino]imidazole-4-carboxamide [RHEA:20049]
  1-(5-phospho-beta-D-ribosyl)-ATP + H2O = 1-(5-phospho-beta-D-ribosyl)-5'-AMP + diphosphate + H(+) [RHEA:22828]
Step 4 of 9: 1-(5-phosphoribosyl)-5-[(5-phosphoribosylamino)methylideneamino]imidazole-4-carboxamide isomerase (EC 5.3.1.16); phosphoribosylanthranilate isomerase (EC 5.3.1.24). Genes: priA (F0344_28135, A0A7G7BRI6)
  1-(5-phospho-beta-D-ribosyl)-5-[(5-phospho-beta-D-ribosylamino)methylideneamino]imidazole-4-carboxamide = 5-[(5-phospho-1-deoxy-D-ribulos-1-ylimino)methylamino]-1-(5-phospho-beta-D-ribosyl)imidazole-4-carboxamide [RHEA:15469]
  N-(5-phospho-beta-D-ribosyl)anthranilate = 1-(2-carboxyphenylamino)-1-deoxy-D-ribulose 5-phosphate [RHEA:21540]
Step 5 of 9: imidazole glycerol-phosphate synthase (EC 4.3.2.10). Genes: hisF (F0344_28145, A0A7G7BRI8)
  5-[(5-phospho-1-deoxy-D-ribulos-1-ylimino)methylamino]-1-(5-phospho-beta-D-ribosyl)imidazole-4-carboxamide + L-glutamine = D-erythro-1-(imidazol-4-yl)glycerol 3-phosphate + 5-amino-1-(5-phospho-beta-D-ribosyl)imidazole-4-carboxamide + L-glutamate + H(+) [RHEA:24793]
Step 5 of 9: imidazole glycerol-phosphate synthase (EC 4.3.2.10); glutaminase (EC 3.5.1.2). Genes: hisH (F0344_28130, A0A7G7BRI5)
  5-[(5-phospho-1-deoxy-D-ribulos-1-ylimino)methylamino]-1-(5-phospho-beta-D-ribosyl)imidazole-4-carboxamide + L-glutamine = D-erythro-1-(imidazol-4-yl)glycerol 3-phosphate + 5-amino-1-(5-phospho-beta-D-ribosyl)imidazole-4-carboxamide + L-glutamate + H(+) [RHEA:24793]
  L-glutamine + H2O = L-glutamate + NH4(+) [RHEA:15889]
Step 6 of 9: imidazoleglycerol-phosphate dehydratase (EC 4.2.1.19). Genes: hisB (F0344_28125, A0A7G7BRI4)
  D-erythro-1-(imidazol-4-yl)glycerol 3-phosphate = 3-(imidazol-4-yl)-2-oxopropyl phosphate + H2O [RHEA:11040]
Step 7 of 9: histidinol-phosphate transaminase (EC 2.6.1.9). Genes: hisC (F0344_28120, A0A7G7BRI3)
  L-histidinol phosphate + 2-oxoglutarate = 3-(imidazol-4-yl)-2-oxopropyl phosphate + L-glutamate [RHEA:23744]
Step 8 of 9: histidinol-phosphatase (EC 3.1.3.15). Genes: hisN (F0344_10910, A0A7G7BI89)
  L-histidinol phosphate + H2O = L-histidinol + phosphate [RHEA:14465]
Step 9 of 9: histidinol dehydrogenase (EC 1.1.1.23). Genes: hisD (F0344_28115, A0A7G7BRI2)
  L-histidinol + 2 NAD(+) + H2O = L-histidine + 2 NADH + 3 H(+) [RHEA:20641]
